# RNA polymerase - Idiomarina sp. X4
KEGG pathway idi03020
Organism: Idiomarina sp. X4 (Prokaryotes > Bacteria > other Gammaproteobacteria > Idiomarina)
Derived from the reference map by orthology, which does not show that the pathway is active here.
Class: Genetic Information Processing > Transcription

Genes
* rpoB (CWC33_03965): DNA-directed RNA polymerase subunit beta [K03043; EC 2.7.7.6]
* rpoC (CWC33_03960): DNA-directed RNA polymerase subunit beta' [K03046; EC 2.7.7.6]
* CWC33_09115: DNA-directed RNA polymerase subunit alpha [K03040; EC 2.7.7.6]
* CWC33_06785: DNA-directed RNA polymerase subunit omega [K03060; EC 2.7.7.6]
